Glycogen biosynthesis in Citrobacter rodentium ICC168

Class: Glycan biosynthesis. Proteins placed by automatic annotation (unreviewed entries).

Member: glucose-1-phosphate adenylyltransferase (EC 2.7.7.27). Genes: glgC (ROD_43951, D2TLL0)
  alpha-D-glucose 1-phosphate + ATP + H(+) = ADP-alpha-D-glucose + diphosphate [RHEA:12120]
Member: starch synthase (EC 2.4.1.21). Genes: glgA (ROD_43961, D2TLL1)
  [(1->4)-alpha-D-glucosyl](n) + ADP-alpha-D-glucose = [(1->4)-alpha-D-glucosyl](n+1) + ADP + H(+) [RHEA:18189]
Other members. Genes: glgB (ROD_43931, D2TLK8)
